Adenosylcobalamin biosynthesis in Neobittarella massiliensis (ex Bilen et al. 2018)

Class: Cofactor biosynthesis. Proteins placed by automatic annotation (unreviewed entries).

Sub-pathway: sirohydrochlorin from precorrin-2
Step 1 of 1: precorrin-2 dehydrogenase (EC 1.3.1.76). Genes: cobK (H8K20_04680, A0A8J6IN26)
  precorrin-2 + NAD(+) = sirohydrochlorin + NADH + 2 H(+) [RHEA:15613]

Sub-pathway: cob(II)yrinate a,c-diamide from sirohydrochlorin (anaerobic route)
Step 6 of 10: cobalt-precorrin-5B (C(1))-methyltransferase (EC 2.1.1.195). Genes: cbiD (H8K20_04650, A0A8J6LTQ3)
  Co-precorrin-5B + S-adenosyl-L-methionine = Co-precorrin-6A + S-adenosyl-L-homocysteine [RHEA:26285]
Step 10 of 10: cobyrinate a,c-diamide synthase (glutamine-hydrolyzing) (EC 6.3.5.11). Genes: cbiA (H8K20_04715, A0A8J6LYJ8)
  cob(II)yrinate + 2 L-glutamine + 2 ATP + 2 H2O = cob(II)yrinate a,c diamide + 2 L-glutamate + 2 ADP + 2 phosphate + 2 H(+) [RHEA:26289]

Sub-pathway: adenosylcobalamin from cob(II)yrinate a,c-diamide
Step 5 of 7: adenosylcobinamide-phosphate guanylyltransferase (EC 2.7.7.62); adenosylcobinamide kinase (EC 2.7.1.156). Genes: H8K20_04720 (A0A8J6LYP6)
  adenosylcob(III)inamide phosphate + GTP + H(+) = adenosylcob(III)inamide-GDP + diphosphate [RHEA:22712]
  adenosylcob(III)inamide + ATP = adenosylcob(III)inamide phosphate + ADP + H(+) [RHEA:15769]
  adenosylcob(III)inamide + GTP = adenosylcob(III)inamide phosphate + GDP + H(+) [RHEA:15765]
Step 7 of 7: adenosylcobinamide-GDP ribazoletransferase (EC 2.7.8.26). Genes: cobS (H8K20_04725, A0A8J6LTQ8)
  alpha-ribazole 5'-phosphate + adenosylcob(III)inamide-GDP = adenosylcob(III)alamin 5'-phosphate + GMP + H(+) [RHEA:23560]
  alpha-ribazole + adenosylcob(III)inamide-GDP = adenosylcob(III)alamin + GMP + H(+) [RHEA:16049]

Not placed at a step:
Member: threonine-phosphate decarboxylase (EC 4.1.1.81). Genes: H8K20_04745 (A0A8J6IPQ3)
  O-phospho-L-threonine + H(+) = (R)-1-aminopropan-2-yl phosphate + CO2 [RHEA:11492]
Other members. Genes: cobI (H8K20_04655, A0A8J6IEH0), H8K20_04730 (A0A8J6IEI2), H8K20_04760 (A0A8J6IJJ6), cobJ (H8K20_04675, A0A8J6ILI0), cobQ (H8K20_04755, A0A8J6IN35), cobD (H8K20_04740, A0A8J6INA7), cobM (H8K20_04660, A0A8J6IPB8), cbiN (H8K20_11530, A0A8J6LUQ8), cbiM (H8K20_11525, A0A8J6LZU7), cbiE (H8K20_04710, A0A8J6M125)
